L-threonine degradation via oxydo-reductase pathway in Streptomyces griseofuscus

Class: Amino-acid degradation. Proteins placed by automatic annotation (unreviewed entries).

Sub-pathway: glycine from L-threonine
Step 1 of 2: L-threonine 3-dehydrogenase (EC 1.1.1.103). Genes: tdh (CQW44_21550, A0A3R8QFP4)
  L-threonine + NAD(+) = (2S)-2-amino-3-oxobutanoate + NADH + H(+) [RHEA:13161]
Step 2 of 2: glycine C-acetyltransferase (EC 2.3.1.29). Genes: kbl (CQW44_21555, A0A426S4K8)
  glycine + acetyl-CoA = (2S)-2-amino-3-oxobutanoate + CoA [RHEA:20736]
